Streptomycin biosynthesis in Raoultibacter timonensis
Subsystem of 1907662.33 (emmamglass/ProbioticsAndWomensHealth), a genome-scale metabolic model of Raoultibacter timonensis. It holds 6 reactions and 6 genes.
The model file names no subsystems; reactions are grouped by the subsystem or pathway that their identifiers have in BiGG, VMH, KEGG or MetaCyc, so a group may be only a fragment of its pathway.
Identifiers like eat:EAT1b_2794 are KEGG genes, often of other species, which seem to stand in for this genome's matching genes.

1. Myo-Inositol-1(Or 4)-Monophosphatase, EC 3.1.3.25
   Inositol 3-phosphate + H2O -> Phosphate + L-Inositol  (cytosol)
   Genes: eat:EAT1b_2794

2. myo-Inositol:NAD+ 2-oxidoreductase, EC 1.1.1.18
   NAD + L-Inositol <-> 2-Inosose + NADH + H+  (cytosol)
   Genes: msv:Mesil_2654

3. Dttp:Alpha-D-Glucose-1-Phosphate Thymidylyltransferase, EC 2.7.7.24
   TTP + Glucose-1-phosphate <-> dTDPglucose + PPi  (cytosol)
   Genes: acel:acsn021_09450

4. Dtdp-Glucose 4,6-Dehydratase, EC 4.2.1.46
   dTDPglucose -> H2O + dTDP-4-oxo-6-deoxy-D-glucose  (cytosol)
   Genes: eyy:EGYY_09220

5. dTDP-4-dehydro-6-deoxy-D-glucose 3,5-epimerase, EC 5.1.3.13
   dTDP-4-oxo-6-deoxy-D-glucose <-> dTDP-4-oxo-L-rhamnose  (cytosol)
   Genes: ddt:AAY81_04505

6. Hexokinase, EC 2.7.1.1, 2.7.1.2
   ATP + D-Glucose <-> ADP + H+ + D-glucose-6-phosphate  (cytosol)
   Genes: pcat:Pcatena_01400